Organism: Arthrobacter echini. Proteins placed by automatic annotation (unreviewed entries).

Sub-pathway: 1-deoxy-D-xylulose 5-phosphate from D-glyceraldehyde 3-phosphate and pyruvate
Step 1 of 1: 1-deoxy-D-xylulose-5-phosphate synthase (EC 2.2.1.7). Genes: dxs (E8P82_05210, A0A4S5E7A2), dxs (FQ377_09820, A0A5D0XQ32)
  D-glyceraldehyde 3-phosphate + pyruvate + H(+) = 1-deoxy-D-xylulose 5-phosphate + CO2 [RHEA:12605]

Pathway: 1-deoxy-D-xylulose 5-phosphate biosynthesis (metabolic intermediate biosynthesis) in Arthrobacter echini.
